MapMan bin: Protein homeostasis > protein repair
Species: Aquilegia oxysepala
Database: MapMan bin assignment (PLAZA 5.0)
Identifier: 19.5
Parent bin: Protein homeostasis
Child terms with annotated genes: Protein homeostasis > protein repair > protein-L-isoaspartate methyltransferase (2)

Protein homeostasis > protein repair > protein-L-isoaspartate methyltransferase (2):
Aqoxy5G03667, Aqoxy3G01291
